1,4-dihydroxy-2-naphthoate biosynthesis in Marinoscillum furvescens DSM 4134

Class: Quinol/quinone metabolism. Proteins placed by automatic annotation (unreviewed entries).

Sub-pathway: 1,4-dihydroxy-2-naphthoate from chorismate
Step 2 of 7: 2-succinyl-5-enolpyruvyl-6-hydroxy-3-cyclohexene-1-carboxylic-acid synthase (EC 2.2.1.9). Genes: menD (C7460_12372, A0A3D9KY51)
  isochorismate + 2-oxoglutarate + H(+) = 5-enolpyruvoyl-6-hydroxy-2-succinyl-cyclohex-3-ene-1-carboxylate + CO2 [RHEA:25593]
Step 6 of 7: 1,4-dihydroxy-2-naphthoyl-CoA synthase (EC 4.1.3.36). Genes: menB (C7460_13038, A0A3D9KWT9)
  2-succinylbenzoyl-CoA + H(+) = 1,4-dihydroxy-2-naphthoyl-CoA + H2O [RHEA:26562]
